MapMan bin: Photosynthesis > photophosphorylation > cytochrome b6/f complex > assembly > CCS cytochrome f/c6 maturation system (system II) > assembly factor (CcsA)
Species: Triticum turgidum
Database: MapMan bin assignment (PLAZA 5.0)
Identifier: 1.1.2.9.2.1
Parent bin: Photosynthesis > photophosphorylation > cytochrome b6/f complex > assembly > CCS cytochrome f/c6 maturation system (system II)

Genes assigned to this bin (2):
- TRITD4Av1G093780
- TRITD3Bv1G075960
